IgSF CAM signaling - Mirounga angustirostris (Northern elephant seal)
KEGG pathway mano04517
Organism: Mirounga angustirostris (Northern elephant seal) (Eukaryotes > Animals > Mammals > Carnivora)
Genes are placed on KEGG's reference pathway by orthology. The organism may not use every step.
Only part of this genome's gene assignments is listed here.

## Interactions and regulation (reference wiring, genes placed by orthology)
Key: -> activation, -| inhibition, => induced expression, =| repressed expression, --- binding, -+- dissociation, ..> indirect effect, -/- lost interaction, ... state change.
NRCAM --- NRCAM
NRCAM -> PLXNA4 group (PLXNA4, PLXNA2, PLXNA3, PLXNA1); EZR; KCNQ2
EZR --- ACTB/ACTG1
F11R --- F11R
F11R -> AFDN; RAPGEF6/RAPGEF2; the complex of PARD3 + PARD6B/PARD6G/PARD6A + PRKCI; TJP2
RAPGEF6/RAPGEF2 -> RAP1B
AFDN -> RAP1B
NFASC --- NRCAM
CNTN1 --- NRCAM
GLDN --- NRCAM
NTN1 --- DCC
DCC -> PTK2; PLCG1/PLCG2
PTK2 -> FYN/SRC
FYN/SRC -> RHOA
PLCG1/PLCG2 -> D-myo-Inositol 1,4,5-trisphosphate
NTN1 --- the complex of UNC5A group (UNC5A, UNC5B, UNC5D, UNC5C) + DCC
the complex of UNC5A group + DCC -> PTPN11/123860196 [PTPN11]
SRC -> the complex of UNC5A group + DCC (phosphorylation)
PTK2 -> the complex of UNC5A group + DCC (phosphorylation)
ITGA5/ITGB3 --- F11R
ITGAL/ITGB2 --- F11R
JAM2/JAM3 --- JAM2
JAM2 -> the complex of PARD3 + PARD6B/PARD6G/PARD6A + PRKCI; TJP2
ITGA4/ITGB1 --- JAM2
JAM2/JAM3 --- JAM3
JAM3 -> the complex of PARD3 + PARD6B/PARD6G/PARD6A + PRKCI; TJP2
CXADR --- JAM3
ITGAM/ITGB2 --- JAM3
L1CAM --- L1CAM
L1CAM -> KDR; FGFR1; PLXNA4 group; EZR
CNTN1 --- L1CAM
GLDN --- NFASC
NFASC -> EZR; SCN8A
SLIT1/SLIT2 --- ROBO1
ROBO1 -> ABL1
ROBO1 -| AKT3/AKT2/AKT1
ABL1 -| CTNNB1 (phosphorylation)
AKT3/AKT2/AKT1 -| GSK3B (phosphorylation)
GSK3B -| CTNNB1 (phosphorylation)
ITGAX/ITGB2 --- JAM3
ITGA5/ITGB3 --- JAM3
IGSF5 --- IGSF5
IGSF5 -> MAGI1
JAML/JAM3 --- CXADR
CXADR -> MPDZ; MAGI1; RAPGEF6
MAGI1 -> RAP1B
RAPGEF6 -> RAP1B
CXADR --- CXADR
NRCAM --- NFASC
the complex of CNTNAP1 + CNTN1 --- NFASC
the complex of WASL + PAK6/PAK2/PAK3 -> ACTB/ACTG1
ESAM --- ESAM
ESAM -> MAGI1
CLMP --- CLMP
JAML --- JAML
CXADR --- JAML
CNTN1 --- CNTN1
CNTN1 -> FYN
NFASC --- CNTN1
L1CAM --- CNTN1
NRCAM --- CNTN1
PTPRZ1 --- CNTN1
CNTNAP1 -> CNTN1
SLIT2 --- ROBO1
ROBO1 -> UNC5A group; PXN
UNC5A group -| KDR
PXN -| ARF6
ARF6 -> RAC1
BAIAP2 -> ACTB/ACTG1 (indirect effect)
ITGA4/ITGB1 --- JAML
PTPRF --- PTPRF
PTPRF -> PPFIA2 group (PPFIA2, PPFIA4, PPFIA3, PPFIA1); the complex of CASKIN1/CASKIN2 + CASK; TRIO
PPFIA2 group -> ERC1; GRIP1/GRIP2
TRIO -> RHOA; RAC1
LRRC4B --- PTPRF
LRRC4C --- PTPRF
CD2AP -> NPHS2 (indirect effect)
NPHS2 -> TRPC6; ACTB/ACTG1
MAGI1 -> ACTB/ACTG1
WASL -> ARPC5 group (ARPC5, ARPC5L, ARPC4, ARPC1B, ARPC1A, ACTR3B, ACTR3, ACTR2, ARPC2) (indirect effect)
ARPC5 group -> ACTB/ACTG1
CTNNB1 --- CDH1
MPZ --- MPZ
MPZ -> 123858946 [PMP2]; PMP22
FGA/FGB/FGG --- ICAM1
ICAM1 -> PRKCB/PRKCG/123853847 [PRKCA] (indirect effect) via Calcium cation
ICAM1 -> RHOA/RAC1 (indirect effect)
ICAM1 -> MSN/RDX/EZR; ACTN4/ACTN1
RHOA/RAC1 -> PTK2; BCAR1; PXN; MYLK4 group (MYLK4, MYLK2, MYLK3, MYLK) (indirect effect)
RHOA/RAC1 -> MSN/RDX/EZR; ACTN4/ACTN1
ACTN4/ACTN1 --- ACTB/ACTG1
MSN/RDX/EZR --- ACTB/ACTG1
PRKCB/PRKCG/123853847 [PRKCA] -> MAPK13 group (MAPK13, MAPK14, MAPK11, MAPK12); MAPK8/MAPK10/MAPK9; MAPK3/MAPK1 (indirect effect)
ITGAM/ITGB2 --- ICAM1; ICAM2
ICAM2 -> MSN/RDX/EZR; ACTN4/ACTN1
ITGAL/ITGB2 --- ICAM1; ICAM2
NECTIN3/NECTIN1/NECTIN4 --- NECTIN1
NECTIN1 -> AFDN
AFDN -> SSX2IP; ACTN4/ACTN1; SORBS1; VCL
SSX2IP -> ACTB/ACTG1
ACTN4/ACTN1 -> ACTB/ACTG1
RAP1B -> IQGAP1 (indirect effect)
SORBS1 -> ACTB/ACTG1
VCL -> ACTB/ACTG1
NECTIN3/NECTIN2 --- NECTIN2
NECTIN2 -> AFDN
TIGIT --- NECTIN2
GD1b/D-Galactosyl-N-acetyl-D-galactosaminyl-(N-acetylneuraminyl)-D-galactosyl-D-glucosylceramide/N-Acetylneuraminyl-D-galactosyl-N-acetyl-D-galactosaminyl-(N-acetylneuraminyl)-D-galactosyl-D-glucosylceramide --- MAG
MAG -> TUBB4A group (TUBB4A, TUBB2B, TUBB, TUBB2A, TUBB4B, TUBB1, TUBB6, 123838838 [TUBA], 123842630 [TUBA], 123846013 [TUBA], 135364433 [TUBA], 123855970 [TUBB]); DYNLL1 group (DYNLL1, DYNLL2, 123835878 [DYNLL], 123846662 [DYNLL])
123834147 [CLEC4L_M] --- ICAM2
SLAMF1 --- SLAMF1
SLAMF1 -> SH2D1A; SH2D1B; PTPN11/123860196 [PTPN11]; INPP5D; CSK
SH2D1A -> FYN
FYN -> PRKCQ; INPP5D (phosphorylation)
INPP5D -> DOK2 (indirect effect)
DOK2 -> RASA1 (indirect effect)
SH2D1B -> FYN
FYN -> PLCG1/PLCG2 (phosphorylation)
PLCG1/PLCG2 -> Calcium cation (indirect effect)
PLCG1/PLCG2 -> MAPK3/MAPK1 (indirect effect)
NECTIN3 group (NECTIN3, NECTIN1, NECTIN2, NECTIN4) --- NECTIN3
NECTIN3 -> AFDN
TIGIT --- NECTIN3
NECTIN1/NECTIN4 --- NECTIN4
NECTIN4 -> AFDN
CADM4/CADM3/NECTIN1 --- CADM3
CADM3 -> CASK; MPP3/PALS2
MPP3/PALS2 -> ACTB/ACTG1 (indirect effect)
CASK -> ACTB/ACTG1 (indirect effect)
LY9 --- LY9
LY9 -> SH2D1A; SH2D1B; PTPN11/123860196 [PTPN11]; INPP5D; CSK
SLAMF6 --- SLAMF6
SLAMF6 -> SH2D1A; SH2D1B; PTPN11/123860196 [PTPN11]; INPP5D; CSK
SLAMF7 --- SLAMF7
SLAMF7 -> SH2D1A; SH2D1B; PTPN11/123860196 [PTPN11]; INPP5D; CSK
CD244 -> SH2D1A; SH2D1B; PTPN11/123860196 [PTPN11]; INPP5D; CSK
GRB2 -> PIK3R2 group (PIK3R2, PIK3R1, PIK3R3, PIK3CD, PIK3CA, PIK3CB) (indirect effect)
PIK3R2 group -> AKT3/AKT2/AKT1 (indirect effect)
AKT3/AKT2/AKT1 -| FOXO1 (phosphorylation)
VAV2/VAV3/VAV1 -> PLCG1/PLCG2 (indirect effect)
CD86 --- CD28
CD28 -> PIK3R2 group; GRB2
NECTIN3/NECTIN2 --- TIGIT
TIGIT -> GRB2
GRB2 -> INPP5D
INPP5D -| MAP2K1/MAP2K2; PIK3R2 group; TRAF6 (indirect effect)

## Genes
MYLK4 (123837519): myosin-light-chain kinase [K00907; EC 2.7.11.18]
MYLK2 (123851654): myosin-light-chain kinase [K00907; EC 2.7.11.18]
MYLK3 (123855494): myosin-light-chain kinase [K00907; EC 2.7.11.18]
MYLK (123863454): myosin-light-chain kinase [K00907; EC 2.7.11.18]
PIK3CD (123860097): phosphatidylinositol-4,5-bisphosphate 3-kinase catalytic subunit alpha/beta/delta [K00922; EC 2.7.1.153]
PIK3CA (123863609): phosphatidylinositol-4,5-bisphosphate 3-kinase catalytic subunit alpha/beta/delta [K00922; EC 2.7.1.153]
PIK3CB (123863778): phosphatidylinositol-4,5-bisphosphate 3-kinase catalytic subunit alpha/beta/delta [K00922; EC 2.7.1.153]
PLCG1 (123851785): phosphatidylinositol phospholipase C, gamma-1 [K01116; EC 3.1.4.11]
CTNNB1 (123863915): catenin beta 1 [K02105]
PIK3R2 (123833933): phosphoinositide-3-kinase regulatory subunit alpha/beta/delta [K02649]
PIK3R1 (123858722): phosphoinositide-3-kinase regulatory subunit alpha/beta/delta [K02649]
PIK3R3 (123859654): phosphoinositide-3-kinase regulatory subunit alpha/beta/delta [K02649]
123853847: classical protein kinase C alpha type [K02677; EC 2.7.11.13]
GSK3B (123863417): glycogen synthase kinase 3 beta [K03083; EC 2.7.11.26]
INPP5D (123838717): phosphatidylinositol-3,4,5-trisphosphate 5-phosphatase 1 [K03084; EC 3.1.3.86]
TRAF6 (123857227): TNF receptor-associated factor 6 [K03175; EC 2.3.2.27]
FGA (123847507): fibrinogen alpha chain [K03903]
FGB (123848150): fibrinogen beta chain [K03904]
FGG (123848832): fibrinogen gamma chain [K03905]
PARD3 (123844116): partitioning defective protein 3 [K04237]
RASA1 (123859698): Ras GTPase-activating protein 1 [K04352]
FGFR1 (123847952): fibroblast growth factor receptor 1 [K04362; EC 2.7.10.1]
GRB2 (123853774): growth factor receptor-bound protein 2 [K04364]
MAP2K1 (123861074): mitogen-activated protein kinase kinase 1 [K04368; EC 2.7.12.2]
MAP2K2 (123834235): mitogen-activated protein kinase kinase 2 [K04369; EC 2.7.12.2]
MAPK3 (123844599): mitogen-activated protein kinase 1/3 [K04371; EC 2.7.11.24]
MAPK1 (123852845): mitogen-activated protein kinase 1/3 [K04371; EC 2.7.11.24]
RAC1 (123844877): Ras-related C3 botulinum toxin substrate 1 [K04392]
PAK2 (123863490): p21-activated kinase 2 [K04410; EC 2.7.11.1]
MAPK8 (123846619): mitogen-activated protein kinase 8/9/10 (c-Jun N-terminal kinase) [K04440; EC 2.7.11.24]
MAPK10 (123848431): mitogen-activated protein kinase 8/9/10 (c-Jun N-terminal kinase) [K04440; EC 2.7.11.24]
MAPK9 (123855200): mitogen-activated protein kinase 8/9/10 (c-Jun N-terminal kinase) [K04440; EC 2.7.11.24]
MAPK13 (123836936): p38 MAP kinase [K04441; EC 2.7.11.24]
MAPK14 (123837680): p38 MAP kinase [K04441; EC 2.7.11.24]
MAPK11 (123843118): p38 MAP kinase [K04441; EC 2.7.11.24]
MAPK12 (123843119): p38 MAP kinase [K04441; EC 2.7.11.24]
AKT3 (123846295): RAC serine/threonine-protein kinase [K04456; EC 2.7.11.1]
AKT2 (123855664): RAC serine/threonine-protein kinase [K04456; EC 2.7.11.1]
AKT1 (123861962): RAC serine/threonine-protein kinase [K04456; EC 2.7.11.1]
RHOA (123833800): Ras homolog gene family, member A [K04513]
IL1RAP (123863515): interleukin 1 receptor accessory protein [K04723]
SCN8A (123843739): voltage-gated sodium channel type VIII alpha [K04840]
KCNA1 (123841562): potassium voltage-gated channel Shaker-related subfamily A member 1 [K04874]
KCNA2 (123858276): potassium voltage-gated channel Shaker-related subfamily A member 2 [K04875]
KCNA4 (123856446): potassium voltage-gated channel Shaker-related subfamily A member 4 [K04877]
KCNA6 (123841571): potassium voltage-gated channel Shaker-related subfamily A member 6 [K04879]
KCNQ2 (123850667): potassium voltage-gated channel KQT-like subfamily member 2 [K04927]
TRPC6 (123857894): transient receptor potential cation channel subfamily C member 6 [K04969]
KDR (123848559): kinase insert domain protein receptor [K05098; EC 2.7.10.1]
NTRK3 (123860900): neurotrophic tyrosine kinase, receptor type 3 [K05101; EC 2.7.10.1]
CD86 (123863434): CD86 antigen [K05413]
BAIAP2 (123853683): BAI1-associated protein 2 [K05627]
MAGI1 (123833653): atrophin-1 interacting protein 3 (BAI1-associated protein 1) [K05631]
CDH1 (123855322): cadherin 1, type 1, E-cadherin [K05689]
ACTB (123844897): actin beta/gamma 1 [K05692]
ACTG1 (123853674): actin beta/gamma 1 [K05692]
PTPRF (123859707): receptor-type tyrosine-protein phosphatase F [K05695; EC 3.1.3.48]
ACTN4 (123855630): actinin alpha 1/4 [K05699]
ACTN1 (123861719): actinin alpha 1/4 [K05699]
VCL (123846563): vinculin [K05700]
AFDN (123836827): afadin [K05702]
FYN (123836361): tyrosine-protein kinase Fyn [K05703; EC 2.7.10.2]
SRC (123851763): tyrosine-protein kinase Src [K05704; EC 2.7.10.2]
ITGAL (123844634): integrin alpha L [K05718]
ITGB1 (123844125): integrin beta 1 [K05719]
PTK2 (123858692): focal adhesion kinase 1 [K05725; EC 2.7.10.2]
BCAR1 (123855259): breast cancer anti-estrogen resistance 1 [K05726]
CSK (123861012): C-terminal Src kinase [K05728; EC 2.7.10.4]
VAV2 (123850129): guanine nucleotide exchange factor VAV [K05730]
VAV3 (123860294): guanine nucleotide exchange factor VAV [K05730]
VAV1 (123863084): guanine nucleotide exchange factor VAV [K05730]
PAK3 (123848789): p21-activated kinase 3 [K05733; EC 2.7.11.1]
PAK6 (123862349): p21-activated kinase 6 [K05735; EC 2.7.11.1]
ARPC5 (123846167): actin related protein 2/3 complex, subunit 5 [K05754]
ARPC5L (123849996): actin related protein 2/3 complex, subunit 5 [K05754]
ARPC4 (123833581): actin related protein 2/3 complex, subunit 4 [K05755]
ARPC1B (123844849): actin related protein 2/3 complex, subunit 1A/1B [K05757]
ARPC1A (123844855): actin related protein 2/3 complex, subunit 1A/1B [K05757]
ARPC2 (123838869): actin related protein 2/3 complex, subunit 2 [K05758]
PXN (123853013): paxillin [K05760]
RDX (123857839): radixin [K05762]
MSN (123846958): moesin [K05763]
LYN (123859055): tyrosine-protein kinase Lyn [K05854; EC 2.7.10.2]
PLCG2 (123855225): phosphatidylinositol phospholipase C, gamma-2 [K05859; EC 3.1.4.11]
PRKCI (123863629): atypical protein kinase C iota type [K06069; EC 2.7.11.13]
NECTIN1 (123857728): poliovirus receptor-related protein 1 [K06081]
SSX2IP (123859448): synovial sarcoma, X breakpoint 2 interacting protein [K06085]
SORBS1 (123846703): sorbin and SH3 domain containing protein 1 [K06086]
F11R (123845861): junctional adhesion molecule 1 [K06089]
PARD6B (123851895): partitioning defective protein 6 [K06093]
PARD6G (123852475): partitioning defective protein 6 [K06093]
PARD6A (123855351): partitioning defective protein 6 [K06093]
MPDZ (123850260): multiple PDZ domain protein [K06095]
TJP2 (123849539): tight junction protein 2 [K06098]
CASK (123843694): calcium/calmodulin-dependent serine protein kinase [K06103; EC 2.7.11.1]
SPTAN1 (123850046): spectrin alpha, non-erythrocytic (fodrin) [K06114]
SPTBN1 (123851306): spectrin beta, non-erythrocytic 1/4/5 [K06115]
SPTBN4 (123855672): spectrin beta, non-erythrocytic 1/4/5 [K06115]
SPTBN5 (123862110): spectrin beta, non-erythrocytic 1/4/5 [K06115]
CD2 (123858259): T-cell surface glycoprotein CD2 [K06449]
ITGAM (123844674): integrin alpha M [K06461]
ITGAX (123844675): integrin alpha X [K06462]
ITGB2 (123863136): integrin beta 2 [K06464]
CD28 (123838340): CD28 antigen [K06470]
ITGA4 (123839055): integrin alpha 4 [K06483]
ITGA5 (123843675): integrin alpha 5 [K06484]
ICAM1 (123863060): intercellular adhesion molecule 1 [K06490]
NCAM1 (123857801): neural cell adhesion molecule [K06491]
NCAM2 (123863274): neural cell adhesion molecule [K06491]
ITGB3 (123853895): integrin beta 3 [K06493]
ICAM2 (123853875): intercellular adhesion molecule 2 [K06523]
NECTIN2 (123855749): poliovirus receptor-related protein 2 [K06531]
SLAMF1 (123845306): signaling lymphocytic activation molecule family member 1 [K06536]
L1CAM (123850818): L1 cell adhesion molecule [K06550]
123834147: C-type lectin domain family 4 member L/M [K06563]
LY9 (123845860): lymphocyte antigen 9 [K06570]
CD244 (123841174): natural killer cell receptor 2B4 [K06582]
NECTIN3 (123863363): poliovirus receptor-related protein 3 [K06592]
NECTIN4 (123845866): poliovirus receptor-related 4 [K06593]
ABL1 (123850087): abelson tyrosine-protein kinase 1 [K06619; EC 2.7.10.2]
SLAMF7 (123845308): SLAM family member 7 [K06733]
JAM2 (123863269): junctional adhesion molecule 2 [K06735]
ROBO1 (123863296): roundabout, axon guidance receptor 1 [K06753]
NRCAM (123835709): neuronal cell adhesion molecule [K06756]
NFASC (123845987): neurofascin [K06757]
CNTN1 (123843842): contactin 1 [K06759]
DCC (123853233): deleted in colorectal carcinoma [K06765]
MPZ (123845312): myelin protein zero [K06770]
MAG (123854991): myelin associated glycoprotein [K06771]
CADM3 (123845835): cell adhesion molecule 3 [K06780]
CADM4 (123855032): cell adhesion molecule 4 [K06783]
JAM3 (123857647): junctional adhesion molecule 3 [K06785]
IGSF5 (135362422): junctional adhesion molecule 4 [K06786]
ESAM (123857700): endothelial cell adhesion molecule [K06787]
CXADR (123863277): coxsackievirus and adenovirus receptor [K06788]
CLMP (123856577): adipocyte-specific adhesion molecule [K06789]
PLXNA4 (123835293): plexin A [K06820]
PLXNA2 (123846077): plexin A [K06820]
PLXNA3 (123850960): plexin A [K06820]
PLXNA1 (123864006): plexin A [K06820]
SLIT1 (123846719): slit 1 [K06838]
SLIT2 (123848685): slit 2 [K06839]
NTN1 (123854527): netrin 1 [K06843]
FOXO1 (123839677): forkhead box protein O1 [K07201]
PTPN11 (123853059): tyrosine-protein phosphatase non-receptor type 11 [K07293; EC 3.1.3.48]
123860196: tyrosine-protein phosphatase non-receptor type 11 [K07293; EC 3.1.3.48]
123838838: tubulin alpha-4A chain [K07374]
123842630: tubulin alpha-1B chain [K07374]
123846013: tubulin alpha-8 chain isoform X1 [K07374]
135364433: tubulin alpha-1A chain [K07374]
TUBB4A (123834177): tubulin beta [K07375]
TUBB2B (123837235): tubulin beta [K07375]
TUBB (123837541): tubulin beta [K07375]
TUBB2A (123842677): tubulin beta [K07375]
TUBB4B (123850182): tubulin beta [K07375]
TUBB1 (123851935): tubulin beta [K07375]
TUBB6 (123852780): tubulin beta [K07375]
123855970: tubulin beta [K07375]
NLGN4X (123844121): neuroligin [K07378]
NLGN3 (123847466): neuroligin [K07378]
NLGN2 (123854573): neuroligin [K07378]
NLGN1 (123862883): neuroligin [K07378]
CNTNAP1 (123853972): contactin associated protein 1 [K07379]
UNC5A (123835407): netrin receptor unc-5 [K07521]
UNC5B (123846524): netrin receptor unc-5 [K07521]
UNC5D (123847930): netrin receptor unc-5 [K07521]
UNC5C (123848382): netrin receptor unc-5 [K07521]
LRRC4C (123857225): netrin-G1 ligand [K07523]
RAP1B (123843528): Ras-related protein Rap-1B [K07836]
ARF6 (123841335): ADP-ribosylation factor 6 [K07941]
SH2D1B (123845314): SH2 domain-containing protein 1B [K07989]
SH2D1A (123849517): SH2 domain-containing protein 1A [K07990]
EZR (123836784): ezrin [K08007]
RAPGEF2 (123848123): Rap guanine nucleotide exchange factor 2 [K08018]
RAPGEF6 (123840469): Rap guanine nucleotide exchange factor 6 [K08020]
PTPRZ1 (123836119): receptor-type tyrosine-protein phosphatase zeta [K08114; EC 3.1.3.48]
TRIO (123834296): triple functional domain protein [K08810; EC 2.7.11.1]
MYH9 (123843301): myosin heavy chain 9/10/11/14 [K10352]
MYH11 (123844487): myosin heavy chain 9/10/11/14 [K10352]
MYH10 (123854532): myosin heavy chain 9/10/11/14 [K10352]
MYH14 (123855895): myosin heavy chain 9/10/11/14 [K10352]
123835878: dynein light chain LC8-type [K10418]
123846662: dynein light chain LC8-type [K10418]
DYNLL1 (123853003): dynein light chain LC8-type [K10418]
DYNLL2 (123854177): dynein light chain LC8-type [K10418]
MYL6B (123843639): myosin light chain 6 [K12751]
MYL6 (123843640): myosin light chain 6 [K12751]
MYL9 (123851744): myosin regulatory light chain 9 [K12755]
123852734: myosin regulatory light polypeptide 9 isoform X2 [K12757]
CD2AP (123837790): CD2-associated protein [K13738]
ERC1 (123844079): ELKS/RAB6-interacting/CAST family member 1 [K16072]
TIGIT (123862836): T-cell immunoreceptor with Ig and ITIM domains [K16350]
LRRC4B (123855900): netrin-G3 ligand [K16360]
GLDN (123861210): gliomedin [K16364]
IQGAP1 (123860862): Ras GTPase-activating-like protein IQGAP1 [K16848]
SLAMF6 (123845637): SLAM family member 6 [K16852]
ACTR2 (123851232): actin-related protein 2 [K17260]
PRKCQ (123840537): novel protein kinase C theta type [K18052; EC 2.7.11.13]
NPHS2 (123845395): podocin [K18268]
ACTR3B (123835147): actin-related protein 3 [K18584]
ACTR3 (123839482): actin-related protein 3 [K18584]
PMP22 (123854502): peripheral myelin protein 22 [K19289]
PRKCB (123844559): classical protein kinase C beta type [K19662; EC 2.7.11.13]
PRKCG (123855104): classical protein kinase C gamma type [K19663; EC 2.7.11.13]
MTSS2 (123855283): metastasis suppressor protein 1 [K20128]
MTSS1 (123858732): metastasis suppressor protein 1 [K20128]
DOK2 (123848006): docking protein 2 [K20234]
GRIP1 (123837540): glutamate receptor-interacting protein [K20251]
GRIP2 (123864044): glutamate receptor-interacting protein [K20251]
CASKIN1 (123842192): CASK-interacting protein [K21952]
CASKIN2 (123853772): CASK-interacting protein [K21952]
WASL (123835338): neural Wiskott-Aldrich syndrome protein [K23612]
SPTBN2 (123840434): spectrin beta, non-erythrocytic 2 [K23932]
MPP3 (123853944): MAGUK p55 subfamily member 3 [K24049]
123858946: myelin P2 protein [K24977]
SLITRK1 (123838728): SLIT and NTRK-like protein 1 [K25832]
SLITRK2 (123850104): SLIT and NTRK-like protein 2 [K25833]
SLITRK3 (123834609): SLIT and NTRK-like protein 3 [K25834]
SLITRK6 (123839835): SLIT and NTRK-like protein 6 [K25837]
PPFIA2 (123843461): liprin-alpha [K26226]
PPFIA4 (123846007): liprin-alpha [K26226]
PPFIA3 (123855852): liprin-alpha [K26226]
PPFIA1 (123856858): liprin-alpha [K26226]
JAML (123857762): junctional adhesion molecule-like [K28137]
PALS2 (123835481): MAGUK p55 subfamily member 6 [K28619]
